Pyrimidine biosynthesis in Terribacillus goriensis MP602

Genome GCF_000725365.1 (Bacilli); 9 of 10 orthologous groups present.

- PyrB, Asparta (COG0540; Hte carbamoyltransferase, catalytic subunit): GZ22_RS06215 (WP_038560011.1, 307 aa)
- AllB, Dihydroorotase (COG0044; EC 3.5.2.3): GZ22_RS06220 (WP_038560014.1, 426 aa)
- PyrD, Dihydroorotate dehydrogenase (COG0167; EC 1.3.5.2): GZ22_RS06240 (WP_038560025.1, 311 aa)
- PyrE, Orotate phosphoribosyltransferase (COG0461; EC 2.4.2.10): GZ22_RS06250 (WP_038560030.1, 203 aa)
- PyrF, Orotidine-5'-phosphate decarboxylase (COG0284; EC 4.1.1.23): GZ22_RS06245 (WP_038560027.1, 238 aa)
- Adk, Adenylate kinase (COG0563; EC 2.7.4.3): GZ22_RS01550 (WP_038558047.1, 181 aa), GZ22_RS02350 (WP_038558307.1, 215 aa), GZ22_RS17250 (WP_038565236.1, 216 aa), GZ22_RS18750 (WP_038565451.1, 172 aa)
- PyrH, Uridylate kinase (COG0528; EC 2.7.4.22): GZ22_RS06715 (WP_038560262.1, 241 aa)
- Ndk, Nucleoside diphosphate kinase (COG0105; EC 2.7.4.6): GZ22_RS08070 (WP_038560909.1, 149 aa)
- PyrG, CTP synthase (UTP-ammonia lyase) (COG0504; EC 6.3.4.2): GZ22_RS14610 (WP_038564026.1, 535 aa)
Not found in this genome: PyrC (COG0418)
